# Protein biosynthesis > organelle machinery > mitochondrial ribosome > large ribosomal subunit proteome > component mtRPL9

Organism: Davidia involucrata
Source: MapMan bin assignment (PLAZA 5.0)

Genes assigned to this bin (1):
- Dinv21061

Identifier: 17.7.1.1.9
Parent bin: Protein biosynthesis > organelle machinery > mitochondrial ribosome > large ribosomal subunit proteome
